Hexose metabolism in Olsenella profusa F0195

Class: Carbohydrate metabolism. Proteins placed by automatic annotation (unreviewed entries).

Member: aldose 1-epimerase (EC 5.1.3.3). Genes: HMPREF1316_1268 (U2TJF2)
  alpha-D-glucose = beta-D-glucose [RHEA:10264]
